Organism: Scleroderma citrinum Foug A. Proteins placed by automatic annotation (unreviewed entries).

Other members. Genes: SCLCIDRAFT_105062 (A0A0C3EKH7)

Pathway: iron-sulfur cluster biosynthesis (cofactor biosynthesis) in Scleroderma citrinum Foug A.
